Folate transport and metabolism - Oryx dammah (scimitar-horned oryx)
KEGG pathway oda04981
Organism: Oryx dammah (scimitar-horned oryx) (Eukaryotes > Animals > Mammals > Artiodactyla)
Derived from the reference map by orthology, which does not show that the pathway is active here.
Class: Organismal Systems > Digestive system

## Genes
DHFR (120863323): dihydrofolate reductase [K00287; EC 1.5.1.3]
MTHFD1 (120852813): C-1-tetrahydrofolate synthase, cytoplasmic isoform X1 [K00288; EC 1.5.1.5, 3.5.4.9, 6.3.4.3]
BHMT (120852576): betaine-homocysteine S-methyltransferase [K00544; EC 2.1.1.5]
120852579: homocysteine S-methyltransferase [K00547; EC 2.1.1.10]
TYMS (120881111): thymidylate synthase [K00560; EC 2.1.1.45]
SHMT2 (120857482): glycine hydroxymethyltransferase [K00600; EC 2.1.2.1]
SHMT1 (120867397): glycine hydroxymethyltransferase [K00600; EC 2.1.2.1]
FPGS (120852019): folylpolyglutamate synthase [K01930; EC 6.3.2.17]
120865476: 5-formyltetrahydrofolate cyclo-ligase [K01934; EC 6.3.3.2]
MTHFS (120875546): 5-formyltetrahydrofolate cyclo-ligase [K01934; EC 6.3.3.2]
120858921: solute carrier organic anion transporter family member 1B3-like [K05043]
ABCC1 (120875192): multidrug resistance-associated protein 1 isoform X1 [K05665; EC 7.6.2.3]
ABCC2 (120873523): canalicular multispecific organic anion transporter 1 [K05666]
ABCC3 (120867318): ATP-binding cassette sub-family C member 3 isoform X1 [K05667]
ABCC5 (120871876): multidrug resistance-associated protein 5 isoform X1 [K05668]
120859164: multidrug resistance-associated protein 4-like [K05673]
120859165: multidrug resistance-associated protein 4-like [K05673]
120883239: multidrug resistance-associated protein 4-like [K05673]
120883240: multidrug resistance-associated protein 4-like [K05673]
120883241: multidrug resistance-associated protein 4-like [K05673]
120883243: LOW QUALITY PROTEIN: multidrug resistance-associated protein 4-like [K05673]
ABCC4 (120883301): multidrug resistance-associated protein 4 [K05673]
120883302: LOW QUALITY PROTEIN: multidrug resistance-associated protein 4-like [K05673]
120883312: multidrug resistance-associated protein 4-like [K05673]
ABCG2 (120861953): broad substrate specificity ATP-binding cassette transporter ABCG2 [K05681]
120874593: solute carrier family 22 member 6-like [K08203]
120874594: solute carrier family 22 member 6 [K08203]
SLC22A8 (120874595): solute carrier family 22 member 8 [K08205]
120862128: folate receptor alpha-like [K13649]
120876731: folate receptor alpha isoform X1 [K13649]
120876733: folate receptor alpha-like [K13649]
SLCO2B1 (120876757): solute carrier organic anion transporter family member 2B1 isoform X1 [K14352]
FOLH1B (120874817): putative N-acetylated-alpha-linked acidic dipeptidase isoform X1 [K14592; EC 3.4.17.21]
SLC19A1 (120881222): reduced folate transporter [K14609]
SLC46A1 (120866300): proton-coupled folate transporter [K14613]
MTHFR (120880227): methylenetetrahydrofolate reductase (NADPH) [K25004; EC 1.5.1.53]
